N(7)-methylguanine-tRNA biosynthesis in Corynebacterium pseudogenitalium ATCC 33035

Class: tRNA modification. Proteins placed by automatic annotation (unreviewed entries).

Member: tRNA (guanine(46)-N(7))-methyltransferase (EC 2.1.1.33). Genes: trmB (HMPREF0305_11165, E2S3R3)
  guanosine(46) in tRNA + S-adenosyl-L-methionine = N(7)-methylguanosine(46) in tRNA + S-adenosyl-L-homocysteine [RHEA:42708]
